PAK2: predicted functional interactions
Reactome functional interaction network. Organism: Homo sapiens.

- PAK2 has a predicted functional interaction (classifier score) with AKT2 (0.92), DOCK2 (0.89), GAPDH (0.89), GIT1 (0.95), GSK3B (0.94), HSPA1A (0.89), HSPA8 (0.89), HTT (0.91), MAPK3 (0.94), MKNK1 (0.88), PAK4 (0.94), PLAA (0.90), PLK2 (0.92), PRKAR1A (0.92), PRKCD (0.89), RAC2 (0.93), RAP1B (0.93), RHOA (0.94), RHOB (0.92), RHOC (0.92), RHOF (0.92), RHOJ (0.96), RHOQ (0.96), RHOU (0.94), SCRIB (0.92), YWHAE (0.90), YWHAZ (0.88).